# Terpenoid backbone biosynthesis - Listeria grayi
KEGG pathway lgz00900
Organism: Listeria grayi (Prokaryotes > Bacteria > Bacilli > Listeria)
Genes are placed on KEGG's reference pathway by orthology. The organism may not use every step.
Class: Metabolism > Metabolism of terpenoids and polyketides

## C10-C20 isoprenoid biosynthesis, bacteria (module M00364, complete in this genome)
Step 1: Dimethylallyl diphosphate + Isopentenyl diphosphate => Geranyl diphosphate. Dimethylallyl diphosphate + Isopentenyl diphosphate <=> Diphosphate + Geranyl diphosphate (R01658, EC 2.5.1.1). Catalysed by geranylgeranyl diphosphate synthase, type II: NCTC10812_01303.
Step 2: Geranyl diphosphate + Isopentenyl diphosphate => trans,trans-Farnesyl diphosphate. Geranyl diphosphate + Isopentenyl diphosphate <=> Diphosphate + trans,trans-Farnesyl diphosphate (R02003, EC 2.5.1.10). Catalysed by geranylgeranyl diphosphate synthase, type II: NCTC10812_01303.
Step 3: trans,trans-Farnesyl diphosphate + Isopentenyl diphosphate => Geranylgeranyl diphosphate. trans,trans-Farnesyl diphosphate + Isopentenyl diphosphate <=> Diphosphate + Geranylgeranyl diphosphate (R02061, EC 2.5.1.29). Catalysed by geranylgeranyl diphosphate synthase, type II: NCTC10812_01303.

## C5 isoprenoid biosynthesis, non-mevalonate pathway (module M00096, partly present)
Step 1: D-Glyceraldehyde 3-phosphate + Pyruvate <=> 1-Deoxy-D-xylulose 5-phosphate. Pyruvate + D-Glyceraldehyde 3-phosphate <=> 1-Deoxy-D-xylulose 5-phosphate + CO2 (R05636, EC 2.2.1.7). Catalysed by 1-deoxy-D-xylulose-5-phosphate synthase: dxs_1 (NCTC10812_01305).
Step 2: 1-Deoxy-D-xylulose 5-phosphate => 2-C-Methyl-D-erythritol 4-phosphate. 2-C-Methyl-D-erythritol 4-phosphate + NADP+ <=> 1-Deoxy-D-xylulose 5-phosphate + NADPH + H+ (R05688, EC 1.1.1.267). Catalysed by 1-deoxy-D-xylulose-5-phosphate reductoisomerase: dxr (NCTC10812_01257).
Step 3: 2-C-Methyl-D-erythritol 4-phosphate => 4-(Cytidine 5'-diphospho)-2-C-methyl-D-erythritol. 2-C-Methyl-D-erythritol 4-phosphate + CTP <=> 4-(Cytidine 5'-diphospho)-2-C-methyl-D-erythritol + Diphosphate (R05633, EC 2.7.7.60). Catalysed by 2-C-methyl-D-erythritol 4-phosphate cytidylyltransferase: ispD (NCTC10812_00244).
Step 4: 4-(Cytidine 5'-diphospho)-2-C-methyl-D-erythritol => 2-Phospho-4-(cytidine 5'-diphospho)-2-C-methyl-D-erythritol. 4-(Cytidine 5'-diphospho)-2-C-methyl-D-erythritol + ATP <=> 2-Phospho-4-(cytidine 5'-diphospho)-2-C-methyl-D-erythritol + ADP (R05634, EC 2.7.1.148). Catalysed by 4-diphosphocytidyl-2-C-methyl-D-erythritol kinase: ispE (NCTC10812_00155).
Step 5: 2-Phospho-4-(cytidine 5'-diphospho)-2-C-methyl-D-erythritol => 2-C-Methyl-D-erythritol 2,4-cyclodiphosphate. 2-Phospho-4-(cytidine 5'-diphospho)-2-C-methyl-D-erythritol <=> 2-C-Methyl-D-erythritol 2,4-cyclodiphosphate + CMP (R05637, EC 4.6.1.12). Catalysed by 2-C-methyl-D-erythritol 2,4-cyclodiphosphate synthase: ispF (NCTC10812_00245).
Step 6: 2-C-Methyl-D-erythritol 2,4-cyclodiphosphate => 1-Hydroxy-2-methyl-2-butenyl 4-diphosphate. Reaction R08689 or R10859. No gene is listed for this step.
Step 7: 1-Hydroxy-2-methyl-2-butenyl 4-diphosphate => Isopentenyl diphosphate. Reaction R05884. No gene is listed for this step.
Step 8: Isopentenyl diphosphate <=> Dimethylallyl diphosphate (R01123, EC 5.3.3.2). Catalysed by isopentenyl-diphosphate Delta-isomerase: fni (NCTC10812_01324).

## C5 isoprenoid biosynthesis, mevalonate pathway (module M00095, partly present)
Step 1: Acetyl-CoA <=> Acetoacetyl-CoA. Reaction R00238. No gene is listed for this step.
Step 2: Acetoacetyl-CoA + Acetyl-CoA => (S)-3-Hydroxy-3-methylglutaryl-CoA. (S)-3-Hydroxy-3-methylglutaryl-CoA + CoA <=> Acetyl-CoA + H2O + Acetoacetyl-CoA (R01978, EC 2.3.3.10). Catalysed by hydroxymethylglutaryl-CoA synthase: pksG (NCTC10812_01116).
Step 3: (S)-3-Hydroxy-3-methylglutaryl-CoA => (R)-Mevalonate. Reaction R02082. No gene is listed for this step.
Step 4: (R)-Mevalonate => (R)-5-Phosphomevalonate. ATP + (R)-Mevalonate <=> ADP + (R)-5-Phosphomevalonate (R02245, EC 2.7.1.36). Catalysed by mevalonate kinase: NCTC10812_00013.
Step 5: (R)-5-Phosphomevalonate => (R)-5-Diphosphomevalonate. ATP + (R)-5-Phosphomevalonate <=> ADP + (R)-5-Diphosphomevalonate (R03245, EC 2.7.4.2). Catalysed by phosphomevalonate kinase: NCTC10812_00015.
Step 6: (R)-5-Diphosphomevalonate => Isopentenyl diphosphate. ATP + (R)-5-Diphosphomevalonate <=> ADP + Orthophosphate + Isopentenyl diphosphate + CO2 (R01121, EC 4.1.1.33). Catalysed by diphosphomevalonate decarboxylase: NCTC10812_00014.
Step 7: Isopentenyl diphosphate <=> Dimethylallyl diphosphate. Reaction R01123 (fni), as in step 8 of module M00096.

## Further reactions
* (S)-3-Hydroxy-3-methylglutaryl-CoA <=> (R)-Mevalonate. (R)-Mevalonate + CoA + 2 NAD+ <=> (S)-3-Hydroxy-3-methylglutaryl-CoA + 2 NADH + 2 H+ (R02081, EC 1.1.1.88). Catalysed by hydroxymethylglutaryl-CoA reductase: NCTC10812_01117.
* trans,trans-Farnesyl diphosphate => di-trans,poly-cis-Undecaprenyl diphosphate. trans,trans-Farnesyl diphosphate + 8 Isopentenyl diphosphate <=> di-trans,poly-cis-Undecaprenyl diphosphate + 8 Diphosphate (R06447, EC 2.5.1.31). Catalysed by undecaprenyl diphosphate synthase: uppS (NCTC10812_01255).
* trans,trans-Farnesyl diphosphate => all-trans-Heptaprenyl diphosphate. trans,trans-Farnesyl diphosphate + 4 Isopentenyl diphosphate <=> all-trans-Heptaprenyl diphosphate + 4 Diphosphate (R09247, EC 2.5.1.30). Catalysed by heptaprenyl diphosphate synthase component 1: hepS (NCTC10812_00886); heptaprenyl diphosphate synthase component 2: hepT_1 (NCTC10812_00888).

## Modules complete in this genome
* C10-C20 isoprenoid biosynthesis, bacteria (M00364)
